Glycine biosynthesis in Domibacillus aminovorans

Class: Amino-acid biosynthesis. Proteins placed by automatic annotation (unreviewed entries).

Sub-pathway: glycine from L-serine
Step 1 of 1: glycine hydroxymethyltransferase (EC 2.1.2.1). Genes: glyA (AWH49_04275, A0A177L296), glyA (AWH49_13335, A0A177L7U9)
  (6R)-5,10-methylene-5,6,7,8-tetrahydrofolate + glycine + H2O = (6S)-5,6,7,8-tetrahydrofolate + L-serine [RHEA:15481]
